Organism: Homo sapiens

Components:
1. ARHGEF35 (Rho guanine nucleotide exchange factor 35, UniProt A5YM69)
2. C16orf96 (Uncharacterized protein C16orf96, UniProt A6NNT2)
3. PIK3C2B (Phosphatidylinositol 4-phosphate 3-kinase C2 domain-containing subunit beta, UniProt O00750)
4. PTPRE (Receptor-type tyrosine-protein phosphatase epsilon, UniProt P23469)
5. SHC1 (SHC-transforming protein 1, UniProt P29353)
6. NKX2-5 (Homeobox protein Nkx-2.5, UniProt P52952)
7. GRB2 (Growth factor receptor-bound protein 2, UniProt P62993)
8. SOS1 (Son of sevenless homolog 1, UniProt Q07889)
9. SOS2 (Son of sevenless homolog 2, UniProt Q07890)
10. ARHGEF5 (Rho guanine nucleotide exchange factor 5, UniProt Q12774)
11. GAREM2 (GRB2-associated and regulator of MAPK protein 2, UniProt Q75VX8)
12. SPATA2L (Spermatogenesis-associated protein 2-like protein, UniProt Q8IUW3)
13. THEMIS (Protein THEMIS, UniProt Q8N1K5)
14. OR6Q1 (Olfactory receptor 6Q1, UniProt Q8NGQ2)
15. GAREM1 (GRB2-associated and regulator of MAPK protein 1, UniProt Q9H706)
16. CYLD (Ubiquitin carboxyl-terminal hydrolase CYLD, UniProt Q9NQC7)
17. GLS2 (Glutaminase liver isoform, mitochondrial, UniProt Q9UI32)
18. ERRFI1 (ERBB receptor feedback inhibitor 1, UniProt Q9UJM3)
19. ASAP1 (Arf-GAP with SH3 domain, ANK repeat and PH domain-containing protein 1, UniProt Q9ULH1)
20. ALK (ALK tyrosine kinase receptor, UniProt Q9UM73)
21. SPATA2 (Spermatogenesis-associated protein 2, UniProt Q9UM82)

hu.MAP: huMAP3_14478.1
Evidence: machine learning method evidence used in automatic assertion (ECO:0008004)

Complex: Predicted complex ALK-ARHGEF35-ARHGEF5-ASAP1 and others
Complex Portal accession: CPX-17639